One subsystem of 1000568.3 (emmamglass/ProbioticsAndWomensHealth), a genome-scale metabolic model of Megasphaera lornae: 7 reactions and 15 genes.
The model file names no subsystems; reactions are grouped by the subsystem or pathway that their identifiers have in BiGG, VMH, KEGG or MetaCyc, so a group may be only a fragment of its pathway.
The model names genes by KEGG entries, such as tos:Theos_1375. These are probably homologs, not this organism's own genes.

1. Nad+ Oxidoreductase, EC 1.17.1.9, 1.2.1.2
   NAD + Formate -> NADH + CO2  (cytosol)
   Genes: tos:Theos_1375

2. CAT, EC 1.11.1.21, 1.11.1.6
   2 H2O2 -> 2 H2O + O2  (cytosol)
   Genes: rsa:RSal33209_0845

3. Aminomethyltransferase, EC 1.4.4.2, 1.8.1.4, 2.1.2.10
   NAD + Glycine + Tetrahydrofolate <-> 5-10-Methylenetetrahydrofolate + NADH + CO2 + NH3  (cytosol)
   Genes: tpe:Tpen_1824 or mac:MA_1652

4. Phosphoglycolate Phosphatase, Glyoxysomal, EC 3.1.3.18
   2-Phosphoglycolate + H2O -> Phosphate + Glycolate  (cytosol)
   Genes: meg:DKB62_02530 or meg:DKB62_04755 or meg:DKB62_10660

5. (S)-2-Hydroxy-Acid Oxidase, EC 1.1.3.15
   Glycolate + O2 -> Glyoxalate + H2O2  (cytosol)
   Genes: meg:DKB62_09440 or meg:DKB62_03340 or meg:DKB62_09715 or dai:Desaci_0970 or meg:DKB62_05510

6. (2S)-ethylmalonyl-CoA epimerase, EC 5.1.99.1
   Ethylmalonyl-CoA <-> (2R)-ethylmalonyl-CoA  (cytosol)
   Genes: cno:NT01CX_2371

7. (3R)-3-Hydroxybutanoyl-CoA hydro-lyase, EC 4.2.1.55
   (R)-3-Hydroxybutanoyl-CoA <-> H2O + Crotonyl-CoA  (cytosol)
   Genes: meg:DKB62_04045 or meg:DKB62_07640

Subsystem: Glyoxylate and dicarboxylate metabolism